NAD biosynthesis in Gulosibacter molinativorax ON4

Genome GCF_003010915.2 (Actinomycetota); 7 of 9 orthologous groups present.

- NadB, Aspartate oxidase (COG0029; EC 1.4.3.16): GMOLON4_RS15140 (WP_026935934.1, 594 aa)
  L-aspartate + O2 = iminosuccinate + H2O2
- NadA, Quinolinate synthase (COG0379; EC 2.5.1.72): GMOLON4_RS15135 (WP_026935935.1, 435 aa)
  iminosuccinate + dihydroxyacetone phosphate = quinolinate + phosphate + 2 H2O + H(+)
- NadC, Nicotinate-nucleotide pyrophosphorylase (COG0157; EC 2.4.2.19): GMOLON4_RS15145 (WP_026935933.1, 284 aa)
  nicotinate beta-D-ribonucleotide + CO2 + diphosphate = quinolinate + 5-phospho-alpha-D-ribose 1-diphosphate + 2 H(+)
- PncB, Nicotinate phosphoribosyltransferase (COG1488; EC 6.3.4.21): GMOLON4_RS06085 (WP_051267306.1, 456 aa)
  5-phospho-alpha-D-ribose 1-diphosphate + nicotinate + ATP + H2O = nicotinate beta-D-ribonucleotide + ADP + phosphate + diphosphate
- NadD, Nicotinate mononucleotide adenylyltransferase (COG1057; EC 2.7.7.18): GMOLON4_RS01215 (WP_026937420.1, 190 aa)
  nicotinate beta-D-ribonucleotide + ATP + H(+) = deamido-NAD(+) + diphosphate
- NadE, NAD+ synthase (COG0171; EC 6.3.1.5): GMOLON4_RS00455 (WP_026937149.1, 269 aa)
  deamido-NAD(+) + NH4(+) + ATP = AMP + diphosphate + NAD(+) + H(+)
- PncC, Nicotinamide mononucleotide deamidase (COG1546; EC 3.5.1.42): GMOLON4_RS01585 (WP_051266858.1, 241 aa), GMOLON4_RS14650 (WP_051267095.1, 169 aa)
  beta-nicotinamide D-ribonucleotide + H2O = nicotinate beta-D-ribonucleotide + NH4(+)
Not found in this genome: NadR (COG1056), NadR3 (COG3172)
